Regulon: LOC106342143 targets
Species: Brassica oleracea
Database: PlantRegMap
Product: transcription factor bHLH69
Method: promoter motif matches that lie in conserved elements or pass the FunTFBS conservation filter

Targets with a functional binding site (FunTFBS) (342):
LOC106320255, LOC106315445, LOC106327787, LOC106312358, LOC106294776, LOC106341604, LOC106328061, LOC106296775, LOC106293819, LOC106300656, LOC106320561, LOC106301636, LOC106307565, LOC106332354, LOC106324925, LOC106327124, LOC106326226, LOC106297040, LOC106340477, LOC106312445, LOC106315753, LOC106341950, LOC106324982, LOC106325799, LOC106342595,
LOC106327926, LOC106319197, LOC106295075, LOC106342372, LOC106303892, LOC106328899, LOC106341865, LOC106344093, LOC106311716, LOC106310065, LOC106313693, LOC106298462, LOC106327851, LOC106335000, LOC106313810, LOC106300807, LOC106300439, LOC106323637, LOC106325161, LOC106324619, LOC106297028, LOC106342594, LOC106302212, LOC106334446, LOC106297089,
LOC106343741, LOC106294034, LOC106335215, LOC106313422, LOC106335494, LOC106293221, LOC106339586, LOC106302270, LOC106304993, LOC106298469, LOC106295935, LOC106318199, LOC106324578, LOC106307082, LOC106326843, LOC106326442, LOC106310130, LOC106335824, LOC106315610, LOC106307534, LOC106300127, LOC106325073, LOC106297050, LOC106331971, LOC106335115,
LOC106327933, LOC106316987, LOC106343624, LOC106328389, LOC106310957, LOC106298993, LOC106325286, LOC106313146, LOC106298131, LOC106342715, LOC106300795, LOC106327415, LOC106296590, LOC106292904, LOC106324136, LOC106300150, LOC106342959, LOC106329938, LOC106343316, LOC106318028, LOC106342603, LOC106317806, LOC106337377, LOC106296960, LOC106335543,
LOC106299438, LOC106320508, LOC106333200, LOC106301584, LOC106316157, LOC106306979, LOC106332474, LOC106333748, LOC106325810, LOC106330975, LOC106325142, LOC106337433, LOC106297526, LOC106311735, LOC106331263, LOC106295567, LOC106318073, LOC106309958, LOC106326381, LOC106315447, LOC106324356, LOC106341713, LOC106305158, LOC106332348, LOC106292576,
LOC106335846, LOC106311715, LOC106329080, LOC106331441, LOC106306668, LOC106335662, LOC106342620, LOC106321350, TRNAY-GUA, LOC106310529, LOC106321351, LOC106315963, LOC106306359, LOC106337579, LOC106332315, LOC106340486, LOC106313206, LOC106293372, LOC106306822, LOC106300808, LOC106333272, LOC106330047, LOC106305102, LOC106327931, LOC106329801,
LOC106301392, LOC106307951, LOC106307221, LOC106317808, LOC106309917, LOC106339613, LOC106311758, LOC106296723, LOC106326181, LOC106315749, LOC106328534, LOC106325350, LOC106337346, LOC106318104, LOC106317841, LOC106318134, LOC106315538, LOC106341613, LOC106315941, LOC106327333, LOC106301827, LOC106317201, LOC106301204, LOC106307090, LOC106307816,
LOC106301762, LOC106313490, LOC106308893, LOC106324679, LOC106327988, LOC106333517, LOC106335456, LOC106324554, LOC106327819, LOC106311612, LOC106319462, LOC106317587, LOC106311808, LOC106294115, LOC106338648, LOC106342202, LOC106336098, LOC106322802, LOC106307037, LOC106295707, LOC106307725, LOC106323857, LOC106313341, LOC106303936, LOC106299395,
LOC106295910, LOC106318979, LOC106335886, LOC106320161, LOC106325863, LOC106322761, LOC106304717, LOC106329233, LOC106315670, LOC106326218, LOC106295851, LOC106317849, LOC106315315, LOC106312759, LOC106309672, LOC106299969, LOC106333726, LOC106335116, LOC106334604, LOC106297083, LOC106316433, LOC106333971, LOC106328909, LOC106341210, LOC106339571,
LOC106335043, LOC106300727, LOC106335287, LOC106336221, LOC106301832, LOC106322542, LOC106301530, LOC106321043, LOC106312482, LOC106342604, LOC106302421, LOC106300566, LOC106300240, LOC106336999, LOC106294817, LOC106329414, LOC106339986, LOC106312258, LOC106315861, LOC106327041, LOC106321231, LOC106292592, LOC106328738, LOC106298262, LOC106305865,
LOC106318818, LOC106324994, LOC106314905, LOC106325431, LOC106304317, LOC106331158, LOC106307162, LOC106311616, LOC106306993, LOC106316459, LOC106294587, LOC106300470, LOC106307939, LOC106313764, LOC106341926, LOC106307429, LOC106343399, LOC106322833, LOC106336301, LOC106313826, LOC106299400, LOC106339688, LOC106334637, LOC106343319, LOC106328110,
LOC106305198, LOC106315614, LOC106337040, LOC106335484, LOC106326670, LOC106319547, LOC106337498, LOC106304342, LOC106316655, LOC106325155, LOC106305415, LOC106311933, LOC106292808, LOC106332460, LOC106305480, LOC106318094, LOC106320671, LOC106302821, LOC106312794, LOC106304318, LOC106313600, LOC106343999, LOC106337265, LOC106292702, LOC106344323,
LOC106304366, LOC106326260, LOC106327541, LOC106327707, LOC106319224, LOC106327171, LOC106310683, LOC106310936, LOC106336357, LOC106300677, LOC106324633, LOC106297890, LOC106335605, LOC106312097, LOC106319761, LOC106317463, LOC106325740, LOC106333670, LOC106305864, LOC106313420, LOC106312217, LOC106335059, LOC106316836, LOC106342358, LOC106344008,
LOC106333954, LOC106319597, LOC106300845, LOC106306823, LOC106334941, LOC106294829, LOC106293207, LOC106301756, LOC106309771, LOC106294235, LOC106327294, LOC106305205, LOC106304918, LOC106337881, LOC106326313, LOC106332968, LOC106323525

Targets with a motif in a conserved element (581):
LOC106335773 LOC106311532 LOC106332653 LOC106321345 LOC106299984 LOC106320067 LOC106319537 LOC106306859 LOC106318429 LOC106326378 LOC106307530 LOC106319005 LOC106298363 LOC106312134 LOC106336641 LOC106343120 LOC106309076 LOC106340787 LOC106318375 LOC106310536 LOC106293574 LOC106311405 LOC106309214 LOC106302077 LOC106311628
LOC106294980 LOC106310610 LOC106307674 LOC106330464 LOC106317798 LOC106316735 LOC106326940 LOC106306128 LOC106309928 LOC106315491 TRNAD-GUC LOC106318712 LOC106294301 LOC106336463 LOC106310772 LOC106343965 LOC106297867 LOC106304079 LOC106293715 LOC106342892 LOC106312483 LOC106334769 LOC106294983 LOC106315248 LOC106319226
LOC106304934 LOC106334270 LOC106314058 LOC106342043 LOC106335817 LOC106306910 LOC106326293 LOC106301220 LOC106332440 LOC106300363 LOC106312163 LOC106301757 LOC106319991 LOC106333530 LOC106298148 LOC106298370 LOC106299502 LOC106316810 LOC106344982 LOC106337010 LOC106314393 LOC106307007 LOC106342621 LOC106294101 LOC106292465
LOC106324953 LOC106292446 LOC106295077 LOC106299251 LOC106333081 LOC106305605 LOC106295198 LOC106339311 LOC106306880 LOC106326637 LOC106310890 LOC106296613 LOC106317274 LOC106331251 TRNAL-AAG LOC106306278 LOC106293108 LOC106303703 LOC106296636 LOC106333798 LOC106297175 LOC106328459 LOC106300549 LOC106297984 LOC106343698
LOC106300019 LOC106338946 LOC106336820 LOC106310530 LOC106313805 LOC106304980 LOC106324693 LOC106298722 LOC106298890 LOC106299530 LOC106295179 LOC106327440 LOC106317618 LOC106325343 LOC106299983 LOC106311520 LOC106326233 LOC106336580 LOC106298408 LOC106322652 LOC106312244 LOC106295948 LOC106304329 LOC106313360 LOC106328437
LOC106339435 LOC106336523 LOC106296048 LOC106322945 LOC106316334 LOC106331307 LOC106319492 LOC106313330 LOC106312257 LOC106317405 LOC106299267 LOC106318237 LOC106298068 LOC106325975 LOC106327757 LOC106303138 LOC106322872 LOC106292597 LOC106316657 LOC106313124 LOC106342556 LOC106334965 LOC106313937 LOC106294882 LOC106335808
LOC106323649 LOC106295870 LOC106313033 LOC106296504 LOC106311671 LOC106317695 LOC106301234 LOC106319515 LOC106335117 LOC106299470 LOC106307340 LOC106300454 LOC106315599 LOC106294574 LOC106310593 LOC106335195 LOC106343830 LOC106341636 LOC106293098 LOC106307335 LOC106338945 LOC106336883 LOC106320945 LOC106339832 LOC106304072
LOC106296556 LOC106317378 LOC106328366 LOC106314839 LOC106311299 LOC106296561 LOC106344473 LOC106322679 LOC106304165 LOC106293786 LOC106300544 LOC106304051 LOC106311794 LOC106326532 LOC106316251 LOC106337169 LOC106317133 LOC106339641 LOC106324700 LOC106301231 LOC106298335 LOC106306615 LOC106310021 LOC106311696 LOC106310618
LOC106327331 LOC106311275 LOC106323920 LOC106318593 LOC106296013 LOC106299591 LOC106332320 LOC106309752 LOC106333815 LOC106312114 LOC106304233 LOC106337641 LOC106325213 LOC106343391 LOC106312289 LOC106302756 LOC106329726 LOC106295102 LOC106294801 LOC106295895 LOC106310705 LOC106304295 LOC106317915 LOC106336411 LOC106295010
LOC106308817 LOC106305707 LOC106343429 LOC106327064 LOC106317193 LOC106298090 LOC106326546 LOC106317715 LOC106316100 LOC106303192 LOC106319160 LOC106315758 LOC106336351 LOC106309159 LOC106306490 LOC106328825 LOC106308867 LOC106301561 LOC106307983 LOC106310096 LOC106303333 LOC106307176 LOC106341799 LOC106323362 LOC106327476
LOC106334566 rrn5 LOC106343675 LOC106311850 LOC106299445 LOC106315587 LOC106309370 LOC106309716 LOC106335308 LOC106303589 LOC106340175 LOC106312011 LOC106332703 LOC106337695 LOC106319887 LOC106319732 LOC106340775 LOC106298737 LOC106336278 LOC106341351 LOC106334171 LOC106296026 LOC106315801 LOC106308216 LOC106329338
LOC106343959 LOC106342086 LOC106340182 LOC106305697 LOC106314147 LOC106317950 LOC106325843 LOC106325180 LOC106327179 LOC106307695 LOC106304783 LOC106342860 LOC106310504 LOC106318123 LOC106344547 LOC106307318 LOC106334536 LOC106317035 LOC106308027 LOC106342573 LOC106303861 LOC106310126 LOC106335141 LOC106325577 LOC106342477
LOC106340393 LOC106300946 LOC106317681 LOC106316541 LOC106305505 LOC106341709 LOC106331713 LOC106322958 LOC106300591 LOC106325377 LOC106300241 LOC106302274 LOC106292331 LOC106303674 LOC106324638 LOC106337487 LOC106329403 LOC106295393 LOC106315119 LOC106295312 LOC106334970 LOC106314173 LOC106309565 LOC106301485 LOC106297903
LOC106330900 LOC106344769 LOC106328680 LOC106303350 LOC106306014 TRNAF-GAA LOC106311999 LOC106327426 LOC106343799 LOC106318788 LOC106320215 LOC106294936 LOC106313428 LOC106297054 LOC106316259 LOC106313949 LOC106304493 LOC106337750 LOC106343517 LOC106323264 LOC106303191 LOC106336495 LOC106320214 LOC106300672 LOC106341725
LOC106324669 LOC106317574 LOC106296866 LOC106338817 LOC106309526 LOC106333587 LOC106316858 LOC106326755 LOC106307178 LOC106340900 LOC106295842 LOC106292846 LOC106336485 LOC106315373 LOC106304771 LOC106314846 LOC106310565 LOC106321854 LOC106326228 LOC106312049 LOC106323463 LOC106310049 LOC106299053 LOC106309457 LOC106307696
LOC106323542 LOC106315298 LOC106336421 LOC106319459 LOC106313438 LOC106329091 LOC106301294 LOC106328014 LOC106337312 LOC106336327 LOC106301528 LOC106312732 LOC106299900 LOC106335809 LOC106313954 LOC106339989 LOC106296163 LOC106344661 LOC106295976 LOC106294251 LOC106344193 LOC106337345 LOC106298378 LOC106305771 LOC106309659
LOC106311809 LOC106314531 LOC106307763 LOC106294267 LOC106317839 LOC106327656 LOC106333127 LOC106318781 LOC106313020 LOC106322985 LOC106295134 LOC106342272 LOC106329553 LOC106318567 LOC106316223 LOC106327792 LOC106314617 LOC106328646 LOC106305769 LOC106336600 LOC106304944 LOC106305268 LOC106303996 LOC106314248 LOC106335631
LOC106340148 LOC106315531 LOC106332831 LOC106299444 LOC106342931 LOC106317759 LOC106342281 LOC106293416 LOC106317750 LOC106326347 LOC106343693 LOC106342375 orf135 LOC106343655 LOC106321235 LOC106317716 LOC106334804 LOC106324773 LOC106306234 LOC106343857 LOC106335470 LOC106336504 LOC106304528 LOC106338799 LOC106317918
LOC106295560 LOC106342085 LOC106328360 LOC106311847 LOC106296859 LOC106317027 LOC106331280 LOC106326726 LOC106341397 LOC106296034 LOC106305626 LOC106321254 LOC106332144 LOC106323645 LOC106300254 LOC106322451 LOC106302757 LOC106331714 LOC106307717 LOC106338642 LOC106317916 LOC106327177 LOC106322469 LOC106305478 LOC106311037
LOC106310689 LOC106328670 LOC106311247 LOC106305430 LOC106325171 LOC106321347 LOC106334778 LOC106339698 LOC106319205 LOC106322561 LOC106332600 LOC106306022 LOC106298579 LOC106331428 LOC106331814 LOC106321252 LOC106339879 LOC106298693 LOC106294821 LOC106294922 LOC106305833 LOC106300528 LOC106327525 LOC106330828 LOC106311936
LOC106334909 LOC106301378 LOC106317949 LOC106336550 LOC106301069 LOC106308406 LOC106341098 LOC106336422 LOC106343144 LOC106334533 LOC106335806 LOC106343751 LOC106335050 LOC106334907 LOC106311654 LOC106306688 LOC106332849 LOC106325258 LOC106304915 LOC106331863 LOC106296526 LOC106293078 LOC106318115 LOC106311212 LOC106317179
LOC106341354 LOC106296514 LOC106342365 LOC106334731 LOC106312760 LOC106295347 LOC106313106 LOC106304031 LOC106313164 LOC106314912 LOC106343520 LOC106336201 LOC106316871 LOC106300204 LOC106310246 LOC106315702 LOC106325774 LOC106328679 LOC106306612 LOC106311590 LOC106304509 LOC106311823 LOC106294634 LOC106323640 LOC106307861
LOC106338063 LOC106307136 LOC106318941 LOC106302397 LOC106294533 LOC106312485 LOC106296417 LOC106329763 LOC106299946 LOC106300805 LOC106293399 LOC106301973 LOC106327448 LOC106300674 LOC106292554 LOC106322008 LOC106335562 LOC106337590 LOC106311944 LOC106325157 LOC106295489 LOC106296929 LOC106309507 LOC106337701 LOC106335679
LOC106309317 LOC106342672 LOC106338414 LOC106311865 LOC106308283 LOC106319024
